KBase model GCF_001185205.1: Pentose and glucuronate interconversions
Organism: Devosia sp. H5989
11 reactions and 14 genes.
The model file names no subsystems; reactions are grouped by the subsystem or pathway that their identifiers have in BiGG, VMH, KEGG or MetaCyc, so a group may be only a fragment of its pathway.

1. Xylitol:NAD+ 2-oxidoreductase (D-xylulose-forming), EC 1.1.1.9
   NAD + Xylitol <-> NADH + H+ + D-Lyxulose  (cytosol)
   Genes: XM25_RS12515

2. ATP:D-xylulose 5-phosphotransferase, EC 2.7.1.17
   ATP + D-Lyxulose <-> ADP + H+ + D-Xylulose5-phosphate  (cytosol)
   Genes: XM25_RS18130

3. D-xylose aldose-ketose-isomerase, EC 5.3.1.5
   Xylose <-> D-Lyxulose  (cytosol)
   Genes: XM25_RS18125

4. ATP:D-ribulose 5-phosphotransferase, EC 2.7.1.16, 2.7.1.47
   ATP + D-Ribulose <-> ADP + H+ + D-Ribulose5-phosphate  (cytosol)
   Genes: XM25_RS04190

5. UTP:alpha-D-glucose-1-phosphate uridylyltransferase, EC 2.7.7.9
   UTP + Glucose-1-phosphate <-> PPi + UDP-glucose  (cytosol)
   Genes: XM25_RS14675 and XM25_RS08700

6. D-Galacturonate aldose-ketose-isomerase, EC 5.3.1.12
   D-Galacturonate <-> D-Tagaturonate  (cytosol)
   Genes: XM25_RS02445

7. D-altronate hydro-lyase (2-dehydro-3-deoxy-D-gluconate-forming), EC 4.2.1.7
   D-Altronate -> H2O + 2-keto-3-deoxygluconate  (cytosol)
   Genes: XM25_RS14810

8. D-Mannonate:NAD+ 5-oxidoreductase, EC 1.1.1.57
   NAD + D-Mannonate <-> NADH + H+ + D-Fructuronate  (cytosol)
   Genes: XM25_RS08930 and XM25_RS03805

9. D-glucuronate aldose-ketose-isomerase, EC 5.3.1.12
   Glucuronate <-> D-Fructuronate  (cytosol)
   Genes: XM25_RS02445

10. L-Arabitol:NADP+ 1-oxidoreductase, EC 1.1.1.21
   NADP + L-Lyxitol <-> NADPH + H+ + L-Arabinose  (cytosol)
   Genes: XM25_RS11940

11. D-mannonate hydro-lyase, EC 4.2.1.8
   D-Mannonate -> H2O + 2-keto-3-deoxygluconate  (cytosol)
   Genes: XM25_RS15105 and XM25_RS02435 and XM25_RS03810

Genes: XM25_RS12515, XM25_RS18130, XM25_RS04190, XM25_RS18125, XM25_RS14675, XM25_RS08700, XM25_RS02445, XM25_RS14810, XM25_RS08930, XM25_RS03805, XM25_RS11940, XM25_RS15105, XM25_RS02435, XM25_RS03810